Organism: Lolium perenne
Source: MapMan bin assignment (PLAZA 5.0)

Component (1):
V3.Lp_chr1_0G13116

MapMan bin: Carbohydrate metabolism > starch metabolism > biosynthesis > ISA1-ISA2 isoamylase-type starch debranching complex
Identifier: 3.2.2.6
Parent bin: Carbohydrate metabolism > starch metabolism > biosynthesis
Child terms with annotated genes: Carbohydrate metabolism > starch metabolism > biosynthesis > ISA1-ISA2 isoamylase-type starch debranching complex > component ISA2 (1)
